D-ribose degradation in Microbacterium testaceum

Class: Carbohydrate metabolism. Proteins placed by automatic annotation (unreviewed entries).

Sub-pathway: D-ribose 5-phosphate from beta-D-ribopyranose
Step 2 of 2: ribokinase (EC 2.7.1.15). Genes: rbsK (DC432_13375, A0A2T7W658)
  D-ribose + ATP = D-ribose 5-phosphate + ADP + H(+) [RHEA:13697]
